Pathway: Cobalamin transport and metabolism - Siansivirga zeaxanthinifaciens
KEGG pathway sze04980
Organism: Siansivirga zeaxanthinifaciens (Prokaryotes > Bacteria > Bacteroidota > Siansivirga)
Genes are placed on KEGG's reference pathway by orthology. The organism may not use every step.
Only part of this genome's gene assignments is listed here.
Class: Organismal Systems > Digestive system

Interactions and regulation (reference wiring, genes placed by orthology)
  AW14_09290 [MMAB] activates Cob(II)alamin by binding.
  Cobamide coenzyme activates AW14_01695 [MUT]/AW14_01700 [MUT]/AW14_08775 [MUT].

Genes
  AW14_06145: 5-methyltetrahydrofolate--homocysteine methyltransferase [K00548; EC 2.1.1.13]
  AW14_06155: methionine synthase [K00548; EC 2.1.1.13]
  AW14_09290: cob(I)yrinic acid a c-diamide adenosyltransferase [K00798; EC 2.5.1.17]
  AW14_01695: methylmalonyl-CoA mutase [K01847; EC 5.4.99.2]
  AW14_01700: hypothetical protein [K01847; EC 5.4.99.2]
  AW14_08775: methylmalonyl-CoA mutase [K01847; EC 5.4.99.2]
